EMBL GEMs Mycobacterium senuense DSM 44999: Alternate Carbon Metabolism
Organism: Mycobacterium senuense DSM 44999
79 reactions and 73 genes.
The model file names no subsystems; reactions are grouped by the subsystem or pathway that their identifiers have in BiGG, VMH, KEGG or MetaCyc, so a group may be only a fragment of its pathway.

1. 2hh24dd hydratase
   H2O + 2-Hydroxyhepta-2-4-dienedioate → 2,4-Dihydroxyhept-2-enedioate  (cytosol)
   Genes: WP_085082346.1 or WP_085084771.1

2. 2,4-dihydroxyhept-2-ene-1,7-dioic acid aldolase, EC 4.1.2.52
   2,4-Dihydroxyhept-2-enedioate → Pyruvate + Succinic semialdehyde  (cytosol)
   Genes: WP_085083026.1

3. Methylisocitrate lyase, EC 4.1.3.30
   Methylisocitrate ⇌ Pyruvate + Succinate  (cytosol)
   Genes: WP_085088012.1 or WP_085088710.1

4. 3-hydroxycinnamate hydroxylase, EC 1.14.13.127
   3-hydroxycinnamic acid + H+ + NADH + O2 → 2,3-dihydroxicinnamic acid + H2O + NAD+  (cytosol)
   Genes: WP_085084107.1

5. 2,3-dihydroxycinnamate 1,2-dioxygenase, EC 1.13.11.16
   2,3-dihydroxicinnamic acid + O2 → H+ + 2-hydroxy-6-ketononatrienedioate  (cytosol)
   Genes: WP_085084105.1

6. 2-hydroxy-6-ketononotrienedioate hydrolase, EC 3.7.1.14
   H2O + 2-hydroxy-6-ketononatrienedioate → Fumarate + H+ + 2-Oxopent-4-enoate  (cytosol)
   Genes: WP_085082245.1

7. 2-oxopent-4-enoate hydratase, EC 4.2.1.80
   H2O + 2-Oxopent-4-enoate → 4-Hydroxy-2-oxopentanoate  (cytosol)
   Genes: WP_085082346.1

8. 4-hydroxy-2-oxopentanoate aldolase, EC 4.1.3.39
   4-Hydroxy-2-oxopentanoate → Acetaldehyde + Pyruvate  (cytosol)
   Genes: WP_085082336.1

9. Aldehyde dehydrogenase (acetaldehyde, NAD), EC 1.2.1.5
   Acetaldehyde + H2O + NAD+ → Acetate + 2 H+ + NADH  (cytosol)
   Genes: WP_085082787.1 or WP_085083004.1 or WP_085088131.1 or WP_085088591.1 or WP_085088603.1

10. Aldehyde dehydrogenase (acetaldehyde, NADP), EC 1.2.1.5
   Acetaldehyde + H2O + NADP+ → Acetate + 2 H+ + NADPH  (cytosol)
   Genes: WP_085082787.1 or WP_085088591.1

11. 3-(3-hydroxy-phenyl)propionate hydroxylase, EC 1.14.13.127
   3-(3-hydroxy-phenyl)propionate + H+ + NADH + O2 → 3-(2,3-Dihydroxyphenyl)propanoate + H2O + NAD+  (cytosol)
   Genes: WP_085084107.1

12. 2,3-dihydroxypheylpropionate 1,2-dioxygenase, EC 1.13.11.16
   3-(2,3-Dihydroxyphenyl)propanoate + O2 → H+ + 2-Hydroxy-6-oxonona-2,4-diene-1,9-dioate  (cytosol)
   Genes: WP_085084105.1

13. 2-hydroxy-6-ketonona-2,4-dienedioic acid hydrolase, EC 3.7.1.14
   H2O + 2-Hydroxy-6-oxonona-2,4-diene-1,9-dioate → H+ + 2-Oxopent-4-enoate + Succinate  (cytosol)
   Genes: WP_085082245.1

14. N-Acetylneuraminate lyase, EC 4.1.3.3
   N-Acetylneuraminate → N-Acetyl-D-mannosamine + Pyruvate  (cytosol)

15. N-acetyl-D-mannosamine kinase, EC 2.7.1.60
   N-Acetyl-D-mannosamine + ATP → N-Acetyl-D-mannosamine 6-phosphate + ADP + H+  (cytosol)

16. N-acetylmannosamine 6-phosphate epimerase, EC 5.1.3.9
   N-Acetyl-D-mannosamine 6-phosphate ⇌ N-Acetyl-D-glucosamine 6-phosphate  (cytosol)

17. N-acetylglucosamine-6-phosphate deacetylase, EC 3.5.1.25
   N-Acetyl-D-glucosamine 6-phosphate + H2O → Acetate + D-Glucosamine 6-phosphate  (cytosol)
   Genes: WP_085087715.1

18. Alcohol dehydrogenase (methanol), EC 1.1.1.244
   Methanol + NAD+ ⇌ Formaldehyde + H+ + NADH  (cytosol)
   Genes: WP_085085553.1

19. Alcohol dehydrogenase (glycerol), EC 1.1.1.72
   D-Glyceraldehyde + H+ + NADH ⇌ Glycerol + NAD+  (cytosol)
   Genes: WP_085082237.1 or WP_085086824.1

20. Glycerol kinase, EC 2.7.1.30
   ATP + Glycerol → ADP + Glycerol 3-phosphate + H+  (cytosol)
   Genes: WP_085085574.1

21. Aldehyde dehydrogenase (phenylacetaldehyde, NAD), EC 1.2.1.5
   H2O + NAD+ + Phenylacetaldehyde ⇌ 2 H+ + NADH + Phenylacetic acid  (cytosol)
   Genes: WP_085081484.1 or WP_085086487.1

22. Phenylacetate-CoA ligase, EC 6.2.1.30
   ATP + CoA + Phenylacetic acid → AMP + Phenylacetyl-CoA + Diphosphate  (cytosol)

23. Ring 1,2-phenylacetyl-CoA epoxidase (NADPH)
   H+ + NADPH + O2 + Phenylacetyl-CoA → H2O + NADP+ + Ring 1,2-epoxyphenylacetyl-CoA  (cytosol)

24. Ring 1,2-epoxyphenylacetyl-CoA isomerase (oxepin-CoA forming)
   Ring 1,2-epoxyphenylacetyl-CoA ⇌ 2-oxepin-2(3H)-ylideneacetyl-CoA  (cytosol)
   Genes: WP_085082797.1 or WP_085087279.1

25. Oxepin-CoA hydrolase/ 3-oxo-5,6-dehydrosuberyl-CoA semialdehyde dehydrogenase (NADP+)
   2-oxepin-2(3H)-ylideneacetyl-CoA + 2 H2O + NADP+ → 3-oxo-5,6-dehydrosuberyl-CoA + 2 H+ + NADPH  (cytosol)
   Genes: WP_085083391.1

26. 3-oxo-5,6-dehydrosuberyl-CoA thiolase, EC 2.3.1.223
   3-oxo-5,6-dehydrosuberyl-CoA + CoA → 2,3-dehydroadipyl-CoA + Acetyl-CoA  (cytosol)
   Genes: (WP_085082797.1 and WP_085082925.1) or (WP_085082925.1 and WP_085087279.1)

27. 2,3-dehydroadipyl-CoA hydratase, EC 4.2.1.17
   2,3-dehydroadipyl-CoA + H2O ⇌ (3S)-3-Hydroxyadipyl-CoA  (cytosol)
   Genes: WP_085082281.1 or WP_085082989.1

28. 3-hydroxyadipyl-CoA dehydrogenase (NAD+), EC 1.1.1.35
   (3S)-3-Hydroxyadipyl-CoA + NAD+ ⇌ H+ + NADH + 3-Oxoadipyl-CoA  (cytosol)

29. Aldehyde dehydrogenase (propanal, NADP)
   H2O + NADP+ + Propanal → 2 H+ + NADPH + Propionate (n-C3:0)  (cytosol)
   Genes: WP_085082787.1 or WP_085088591.1

30. Aldehyde dehydrogenase (butanal, NAD)
   Butanal + H2O + NAD+ → Butyrate (n-C4:0) + 2 H+ + NADH  (cytosol)
   Genes: WP_085088131.1

31. Allantoate amidohydrolase, EC 3.5.3.9
   Allantoate + 2 H+ + 2 H2O → CO2 + 2 Ammonium + (-)-Ureidoglycolate  (cytosol)

32. L-arabinose isomerase, EC 5.3.1.4
   L-Arabinose ⇌ L-Ribulose  (cytosol)

33. L-ribulokinase (L-ribulose), EC 2.7.1.16
   ATP + L-Ribulose → ADP + H+ + L-Ribulose 5-phosphate  (cytosol)

34. L-ribulose-phosphate 4-epimerase, EC 5.1.3.4
   L-Ribulose 5-phosphate ⇌ D-Xylulose 5-phosphate  (cytosol)
   Genes: WP_085086110.1

35. 3,5-cyclic-nucleotide phosphodiesterase
   H2O + Cyclic diguanosine monophosphate → H+ + 5-Phosphoguanylyl(3->5)guanosine  (cytosol)
   Genes: WP_064854227.1 or WP_085083113.1 or WP_085083806.1 or WP_085085025.1

36. Formyl-CoA Transferase, EC 2.8.3.16
   Formyl-CoA + Oxalate ⇌ Formate + Oxalyl-CoA  (cytosol)
   Genes: WP_085087214.1 or WP_085087442.1

37. Galactokinase, EC 2.7.1.6
   ATP + D-Galactose ⇌ ADP + Alpha-D-Galactose 1-phosphate + H+  (cytosol)
   Genes: WP_085084781.1

38. Glucarate dehydratase, EC 4.2.1.40
   D-Glucarate → 5-Dehydro-4-deoxy-D-glucarate + H2O  (cytosol)

39. 5-dehydro-4-deoxyglucarate aldolase, EC 4.1.2.20
   5-Dehydro-4-deoxy-D-glucarate → 2-Hydroxy-3-oxopropanoate + Pyruvate  (cytosol)
   Genes: WP_085083026.1

40. Tartronate semialdehyde reductase, EC 1.1.1.60
   2-Hydroxy-3-oxopropanoate + H+ + NADH ⇌ (R)-Glycerate + NAD+  (cytosol)
   Genes: WP_085082223.1 or WP_085083296.1

41. Hydroxypyruvate reductase (NADH), EC 1.1.1.81
   H+ + Hydroxypyruvate + NADH → (R)-Glycerate + NAD+  (cytosol)
   Genes: WP_085082051.1 or WP_085087058.1

42. Ketoinositol reductase
   Myo-Inositol + NADP+ ⇌ H+ + NADPH + 2-Inosose  (cytosol)
   Genes: WP_085086019.1

43. Lactaldehyde dehydrogenase, EC 1.2.1.22
   H2O + L-Lactaldehyde + NAD+ → 2 H+ + L-Lactate + NADH  (cytosol)
   Genes: WP_085082237.1 or WP_085082787.1 or WP_085083496.1 or WP_085088131.1 or WP_085088603.1

44. 2-methylcitrate synthase, EC 2.3.3.5
   H2O + Oxaloacetate + Propanoyl-CoA → 2-Methylcitrate + CoA + H+  (cytosol)

45. 2-methylcitrate dehydratase, EC 4.2.1.79
   2-Methylcitrate → Cis-2-Methylaconitate + H2O  (cytosol)
   Genes: WP_085088707.1

46. 2-methylisocitrate dehydratase, EC 4.2.1.99
   Cis-2-Methylaconitate + H2O ⇌ Methylisocitrate  (cytosol)

47. Methylmalonyl-CoA mutase, EC 5.4.99.2
   Succinyl-CoA → (R)-Methylmalonyl-CoA  (cytosol)
   Genes: (WP_085087037.1 and WP_085087039.1) or (WP_085088295.1 and WP_085088298.1)

48. Methylmalonyl-CoA epimerase, EC 5.1.99.1
   (R)-Methylmalonyl-CoA ⇌ (S)-Methylmalonyl-CoA  (cytosol)
   Genes: WP_085081893.1 or WP_085089129.1

49. Phosphoglycolate phosphatase, EC 3.1.3.18
   2-Phosphoglycolate + H2O → Glycolate + Phosphate  (cytosol)
   Genes: WP_083036203.1 or WP_085085134.1

50. Glycolate oxidase
   Glycolate + Ubiquinone-8 → Glyoxylate + Ubiquinol-8  (cytosol)
   Genes: WP_085088974.1

51. Glycolate oxidase
   Glycolate + Menaquinone 8 → Glyoxylate + Menaquinol 8  (cytosol)
   Genes: WP_085088974.1

52. Glycolate oxidase
   2-Demethylmenaquinone 8 + Glycolate → 2-Demethylmenaquinol 8 + Glyoxylate  (cytosol)
   Genes: WP_085088974.1

53. Phosphomannomutase, EC 5.4.2.8
   D-Mannose 1-phosphate ⇌ D-Mannose 6-phosphate  (cytosol)
   Genes: WP_085083161.1 or WP_085085062.1 or WP_085087663.1

54. Mannose-6-phosphate isomerase, EC 5.3.1.8
   D-Mannose 6-phosphate ⇌ D-Fructose 6-phosphate  (cytosol)
   Genes: WP_085085058.1

55. Mannose 6-phosphate phosphatase
   H2O + D-Mannose 6-phosphate → D-Mannose + Phosphate  (cytosol)
   Genes: WP_085081716.1

56. Hexokinase (D-mannose:ATP), EC 2.7.1.7
   ATP + D-Mannose → ADP + H+ + D-Mannose 6-phosphate  (cytosol)

57. Phosphopentomutase 2 (deoxyribose), EC 5.4.2.7
   2-Deoxy-D-ribose 1-phosphate ⇌ 2-Deoxy-D-ribose 5-phosphate  (cytosol)

58. Deoxyribose-phosphate aldolase, EC 4.1.2.4
   2-Deoxy-D-ribose 5-phosphate → Acetaldehyde + Glyceraldehyde 3-phosphate  (cytosol)
   Genes: WP_085088535.1

59. Ribose 1-phosphokinase
   ATP + Alpha-D-Ribose 1-phosphate → ADP + H+ + D-Ribose 1,5-bisphosphate  (cytosol)

60. Ribose-1,5-bisphosphokinase, EC 2.7.4.23
   ATP + D-Ribose 1,5-bisphosphate → ADP + 5-Phospho-alpha-D-ribose 1-diphosphate  (cytosol)

61. Taurine dioxygenase, EC 1.14.11.17
   2-Oxoglutarate + O2 + Taurine → Aminoacetaldehyde + CO2 + H+ + Sulfite + Succinate  (cytosol)
   Genes: WP_085084211.1 or WP_085084265.1

62. Alpha,alpha-trehalose-phosphate synthase (UDP-forming), EC 2.4.1.15
   D-Glucose 6-phosphate + UDPglucose → H+ + Alpha,alpha'-Trehalose 6-phosphate + UDP  (cytosol)
   Genes: WP_085082253.1

63. Trehalose-phosphatase, EC 3.1.3.12
   H2O + Alpha,alpha'-Trehalose 6-phosphate → Phosphate + Trehalose  (cytosol)
   Genes: WP_085083214.1 and WP_085083234.1

64. Maltose trehalose isomerase, EC 5.4.99.16
   Trehalose ⇌ Maltose  (cytosol)
   Genes: WP_085082199.1 or WP_085082201.1

65. Amylomaltase (maltotriose), EC 2.4.1.25
   Maltose + Maltotriose → D-Glucose + Maltotetraose  (cytosol)
   Genes: WP_085082198.1

66. Xylose isomerase, EC 5.3.1.5
   D-Glucose ⇌ D-Fructose  (cytosol)

67. Hexokinase (D-fructose:ATP), EC 2.7.1.4
   ATP + D-Fructose → ADP + D-Fructose 6-phosphate + H+  (cytosol)
   Genes: WP_085085984.1

68. Amylomaltase (maltotetraose), EC 2.4.1.25
   Maltose + Maltotetraose → D-Glucose + Maltopentaose  (cytosol)
   Genes: WP_085082198.1

69. Amylomaltase (maltopentaose), EC 2.4.1.25
   Maltose + Maltopentaose → D-Glucose + Maltohexaose  (cytosol)
   Genes: WP_085082198.1

70. Amylomaltase (maltohexaose), EC 2.4.1.25
   Maltose + Maltohexaose → D-Glucose + Maltoheptaose  (cytosol)
   Genes: WP_085082198.1

71. Maltodextrin phosphorylase (maltopentaose), EC 2.4.1.1
   Maltopentaose + Phosphate ⇌ D-Glucose 1-phosphate + Maltotetraose  (cytosol)

72. Maltodextrin glucosidase (maltotetraose)
   H2O + Maltotetraose → D-Glucose + Maltotriose  (cytosol)

73. Maltodextrin glucosidase (maltotriose), EC 3.2.1.20
   H2O + Maltotriose → D-Glucose + Maltose  (cytosol)

74. UDPglucose 4-epimerase, EC 5.1.3.2
   UDPglucose ⇌ UDPgalactose  (cytosol)
   Genes: WP_085082283.1 or WP_085084906.1 or WP_085085653.1 or WP_085085972.1 or WP_085087331.1

75. Uridine hydrolase, EC 3.2.2.3
   H2O + Uridine → D-Ribose + Uracil  (cytosol)

76. Ribokinase, EC 2.7.1.15
   ATP + D-Ribose → ADP + H+ + Alpha-D-Ribose 5-phosphate  (cytosol)
   Genes: WP_085083523.1

77. 3-methyl-2-oxobutanoate dehydrogenase (ferredoxin)
   3-Methyl-2-oxobutanoate + CoA + Ferredoxin (oxidized form 4:2) ⇌ CO2 + H+ + Isobutyryl-CoA + Ferredoxin (reduced form 4:2)  (cytosol)

78. Xylose isomerase, EC 5.3.1.5
   D-Xylose ⇌ D-Xylulose  (cytosol)

79. Xylulokinase, EC 2.7.1.17
   ATP + D-Xylulose → ADP + H+ + D-Xylulose 5-phosphate  (cytosol)
   Genes: WP_085083642.1